A KEGG organism pathway
Organism: Myxococcus fulvus (Prokaryotes > Bacteria > Myxococcota > Myxococcus)
Derived from the reference map by orthology, which does not show that the pathway is active here.

[Reaction sequence 1 (genes listed for only part of it)]
Step 1: L-Glutamate => N-Acetyl-L-glutamate. Reaction R00259. No gene is listed for this step.
Step 2: N-Acetyl-L-glutamate => N-Acetyl-L-glutamate 5-phosphate. ATP + N-Acetyl-L-glutamate <=> ADP + N-Acetyl-L-glutamate 5-phosphate (R02649, EC 2.7.2.8). Catalysed by acetylglutamate kinase: MFUL124B02_30520.
Step 3: N-Acetyl-L-glutamate 5-phosphate => N-Acetyl-L-glutamate 5-semialdehyde. Reaction R03443. No gene is listed for this step.
Step 4: N-Acetyl-L-glutamate 5-semialdehyde => N-Acetylornithine. N-Acetylornithine + 2-Oxoglutarate <=> N-Acetyl-L-glutamate 5-semialdehyde + L-Glutamate (R02283, EC 2.6.1.11). Catalysed by acetylornithine/N-succinyldiaminopimelate aminotransferase: MFUL124B02_13420, MFUL124B02_18795.
Step 5: N-Acetylornithine + Carbamoyl phosphate => N-Acetyl-L-citrulline. Carbamoyl phosphate + N-Acetylornithine <=> Orthophosphate + N-Acetyl-L-citrulline (R07245, EC 2.1.3.9). Catalysed by N-acetylornithine carbamoyltransferase: MFUL124B02_30515.
Step 6: N-Acetyl-L-citrulline => L-Citrulline. N-Acetyl-L-citrulline + H2O <=> Acetate + L-Citrulline (R09107, EC 3.5.1.16). Catalysed by acetylornithine deacetylase: MFUL124B02_01510, MFUL124B02_05980, MFUL124B02_30525.
Step 7: L-Citrulline + L-Aspartate => N-(L-Arginino)succinate. ATP + L-Citrulline + L-Aspartate <=> AMP + Diphosphate + N-(L-Arginino)succinate (R01954, EC 6.3.4.5). Catalysed by argininosuccinate synthase: MFUL124B02_30535.
Step 8: N-(L-Arginino)succinate => L-Arginine + Fumarate. N-(L-Arginino)succinate <=> Fumarate + L-Arginine (R01086, EC 4.3.2.1). Catalysed by argininosuccinate lyase: MFUL124B02_30530.

[Reaction sequence 2 (genes listed for only part of it)]
Step 1: Ammonia => L-Glutamine. ATP + L-Glutamate + Ammonia <=> ADP + Orthophosphate + L-Glutamine (R00253, EC 6.3.1.2). Catalysed by glutamine synthetase: MFUL124B02_05220, MFUL124B02_32805.
Step 2: L-Glutamine => Carbamoyl phosphate. 2 ATP + L-Glutamine + HCO3- + H2O <=> 2 ADP + Orthophosphate + L-Glutamate + Carbamoyl phosphate (R00575, EC 6.3.5.5). Catalysed by carbamoyl-phosphate synthase large subunit: carB (MFUL124B02_24495); carbamoyl-phosphate synthase small subunit: MFUL124B02_23850.
Step 3: Carbamoyl phosphate => L-Citrulline. Reaction R01398. No gene is listed for this step.
Step 4: L-Citrulline => N-(L-Arginino)succinate. Reaction R01954 (MFUL124B02_30535), as in step 7 of reaction sequence 1.
Step 5: N-(L-Arginino)succinate => L-Arginine. Reaction R01086 (MFUL124B02_30530), as in step 8 of reaction sequence 1.
Step 6: L-Arginine => CO2 + Ammonia. L-Arginine + 2 H2O <=> L-Ornithine + CO2 + 2 Ammonia (R13308, EC 3.5.3.27). Catalysed by arginine dihydrolase: MFUL124B02_39790.

[Reaction sequence 3 (genes listed for only part of it)]
Step 1: L-Glutamate => LysW-L-glutamate. Reaction R10929. No gene is listed for this step.
Step 2: LysW-L-glutamate => LysW-L-glutamyl 5-phosphate. LysW-L-glutamate + ATP <=> LysW-L-glutamyl 5-phosphate + ADP (R10930, EC 2.7.2.19). Catalysed by [amino group carrier protein]-L-2-aminoadipate/L-glutamate 6-kinase: MFUL124B02_07575.
Step 3: LysW-L-glutamyl 5-phosphate => LysW-L-glutamate 5-semialdehyde. LysW-L-glutamyl 5-phosphate + NADPH + H+ <=> LysW-L-glutamate 5-semialdehyde + NADP+ + Orthophosphate (R10931, EC 1.2.1.106). Catalysed by [amino group carrier protein]-6-phospho-L-2-aminoadipate/5-phospho-L-glutamate reductase: MFUL124B02_07590, MFUL124B02_30545.
Step 4: LysW-L-glutamate 5-semialdehyde => LysW-L-ornithine. Reaction R10932. No gene is listed for this step.
Step 5: LysW-L-ornithine => L-Ornithine. LysW-L-ornithine + H2O <=> L-Ornithine + alpha-Aminoadipate carrier protein LysW (R10933, EC 3.5.1.132). Catalysed by [amino group carrier protein]-lysine/ornithine hydrolase: MFUL124B02_07570.

[Further reactions]
N-Acetylornithine => L-Ornithine. N-Acetylornithine + H2O <=> Acetate + L-Ornithine (R00669, EC 3.5.1.16). Catalysed by acetylornithine deacetylase: MFUL124B02_01510, MFUL124B02_05980, MFUL124B02_30525.
L-Arginine => L-Ornithine + Urea. L-Arginine + H2O <=> L-Ornithine + Urea (R00551, EC 3.5.3.1). Catalysed by arginase: MFUL124B02_14520.
L-Glutamate <=> Ammonia. L-Glutamate + NAD+ + H2O <=> 2-Oxoglutarate + Ammonia + NADH + H+ (R00243, EC 1.4.1.3). Catalysed by glutamate dehydrogenase (NAD(P)+): MFUL124B02_26475, MFUL124B02_34145.
L-Glutamate <=> Ammonia. L-Glutamate + NADP+ + H2O <=> 2-Oxoglutarate + Ammonia + NADPH + H+ (R00248, EC 1.4.1.3). Catalysed by glutamate dehydrogenase (NAD(P)+): MFUL124B02_26475, MFUL124B02_34145.
L-Glutamine => Ammonia. L-Glutamine + H2O <=> L-Glutamate + Ammonia (R00256, EC 3.5.1.2, 6.3.5.5). Catalysed by glutaminase: MFUL124B02_19260, MFUL124B02_30085; carbamoyl-phosphate synthase large subunit: carB; carbamoyl-phosphate synthase small subunit: MFUL124B02_23850.
Urea => Ammonia + HCO3-. Urea + 2 H2O <=> HCO3- + 2 Ammonia (R13420, EC 3.5.1.5). Catalysed by urease subunit alpha: ureC (MFUL124B02_04750); urease subunit gamma/beta: MFUL124B02_04755.
2-Oxoglutarate => L-Glutamate. L-Alanine + 2-Oxoglutarate <=> Pyruvate + L-Glutamate (R00258, EC 2.6.1.2). Catalysed by alanine-synthesizing transaminase: MFUL124B02_07170.
2-Oxoglutarate => L-Glutamate. L-Aspartate + 2-Oxoglutarate <=> Oxaloacetate + L-Glutamate (R00355, EC 2.6.1.1). Catalysed by aspartate aminotransferase: MFUL124B02_02980, MFUL124B02_24500.

[Compounds on the reference map, across all species]
CO2; Ammonia; L-Glutamate; 2-Oxoglutarate; L-Aspartate; L-Arginine; L-Glutamine; L-Ornithine; Urea; Fumarate; Carbamoyl phosphate; HCO3-; L-Citrulline; N-Acetylornithine; N-Acetyl-L-glutamate; Urea-1-carboxylate; N-Acetyl-L-glutamate 5-semialdehyde; N-(L-Arginino)succinate; N-Acetyl-L-glutamate 5-phosphate; N-Acetyl-L-citrulline; LysW-L-glutamate; LysW-L-glutamyl 5-phosphate; LysW-L-glutamate 5-semialdehyde; LysW-L-ornithine

The pathway described above: Arginine biosynthesis - Myxococcus fulvus
KEGG pathway mfb00220
Class: Metabolism > Amino acid metabolism

[Related pathways]
Citrate cycle (TCA cycle); Pyrimidine metabolism; Alanine, aspartate and glutamate metabolism; Arginine and proline metabolism; D-Amino acid metabolism; Nitrogen metabolism
